Pentose phosphate pathway in Rhizobium mesoamericanum STM3625

Class: Carbohydrate degradation. Proteins placed by automatic annotation (unreviewed entries).

Sub-pathway: D-ribose 5-phosphate from D-ribulose 5-phosphate (non-oxidative stage)
Step 1 of 1: ribose-5-phosphate isomerase (EC 5.3.1.6). Genes: rpiA (BN77_3049, K0PPR4)
  aldehydo-D-ribose 5-phosphate = D-ribulose 5-phosphate [RHEA:14657]

Sub-pathway: D-glyceraldehyde 3-phosphate and beta-D-fructose 6-phosphate from D-ribose 5-phosphate and D-xylulose 5-phosphate (non-oxidative stage)
Step 2 of 3: transaldolase (EC 2.2.1.2). Genes: talB (BN77_0344, K0PU79)
  D-sedoheptulose 7-phosphate + D-glyceraldehyde 3-phosphate = D-erythrose 4-phosphate + beta-D-fructose 6-phosphate [RHEA:17053]

Sub-pathway: D-ribulose 5-phosphate from D-glucose 6-phosphate (oxidative stage)
Step 1 of 3: glucose-6-phosphate dehydrogenase (NADP(+)) (EC 1.1.1.49); glucose-6-phosphate dehydrogenase [NAD(P)(+)] (EC 1.1.1.363). Genes: zwf (BN77_1938, K0PLJ2), zwf (BN77_1590, K0PTF0), zwf (BN77_p11076, K0Q2H5)
  D-glucose 6-phosphate + NADP(+) = 6-phospho-D-glucono-1,5-lactone + NADPH + H(+) [RHEA:15841]
Step 2 of 3: 6-phosphogluconolactonase (EC 3.1.1.31). Genes: pgl (BN77_1589, K0PCZ9)
  6-phospho-D-glucono-1,5-lactone + H2O = 6-phospho-D-gluconate + H(+) [RHEA:12556]
Step 3 of 3: phosphogluconate dehydrogenase (NADP(+)-dependent, decarboxylating) (EC 1.1.1.44). Genes: gnd (BN77_3147, K0PWH1)
  6-phospho-D-gluconate + NADP(+) = D-ribulose 5-phosphate + CO2 + NADPH [RHEA:10116]

Not placed at a step:
Other members. Genes: BN77_0114 (K0PY35)
